Organism: Allopusillimonas soli. Proteins placed by automatic annotation (unreviewed entries).

Member: glycine hydroxymethyltransferase (EC 2.1.2.1). Genes: glyA (H0A68_04550, A0A853F963)
  (6R)-5,10-methylene-5,6,7,8-tetrahydrofolate + glycine + H2O = (6S)-5,6,7,8-tetrahydrofolate + L-serine [RHEA:15481]
Member: methylenetetrahydrofolate reductase (NADH) (EC 1.5.1.54); methylenetetrahydrofolate reductase [NAD(P)H] (EC 1.5.1.20). Genes: metF (H0A68_14460, A0A853FDS6)
  (6S)-5-methyl-5,6,7,8-tetrahydrofolate + NAD(+) = (6R)-5,10-methylene-5,6,7,8-tetrahydrofolate + NADH + H(+) [RHEA:19821]
Member: methenyltetrahydrofolate cyclohydrolase (EC 3.5.4.9); methylenetetrahydrofolate dehydrogenase (NADP(+)) (EC 1.5.1.5). Genes: folD (H0A68_07255, A0A853FF66)
  (6R)-5,10-methenyltetrahydrofolate + H2O = (6R)-10-formyltetrahydrofolate + H(+) [RHEA:23700]
  (6R)-5,10-methylene-5,6,7,8-tetrahydrofolate + NADP(+) = (6R)-5,10-methenyltetrahydrofolate + NADPH [RHEA:22812]

Pathway: tetrahydrofolate interconversion (one-carbon metabolism) in Allopusillimonas soli.
